Gluconeogenesis in Fusarium odoratissimum

Class: Carbohydrate biosynthesis. Proteins placed by automatic annotation (unreviewed entries).

Member: pyruvate, water dikinase (EC 2.7.9.2). Genes: FOC4_g10003905 (N1S682)
  pyruvate + ATP + H2O = phosphoenolpyruvate + AMP + phosphate + 2 H(+) [RHEA:11364]
Member: triose-phosphate isomerase (EC 5.3.1.1). Genes: FOC4_g10010590 (N1REI5)
  D-glyceraldehyde 3-phosphate = dihydroxyacetone phosphate [RHEA:18585]
Member: pyruvate carboxylase (EC 6.4.1.1). Genes: FOC4_g10011273 (N1RMD0)
  hydrogencarbonate + pyruvate + ATP = oxaloacetate + ADP + phosphate + H(+) [RHEA:20844]
